Pyrimidine metabolism - Chryseobacterium nepalense
KEGG pathway cnp00240
Organism: Chryseobacterium nepalense (Prokaryotes > Bacteria > Bacteroidota > Chryseobacterium)
Genes are placed on KEGG's reference pathway by orthology. The organism may not use every step.
Class: Metabolism > Nucleotide metabolism

Pyrimidine ribonucleotide biosynthesis, UMP => UDP/UTP,CDP/CTP (module M00052, complete in this genome)
1. UMP <=> UDP. ATP + UMP <=> ADP + UDP (R00158, EC 2.7.4.22). Catalysed by uridylate kinase: pyrH (M0D58_02560).
2. UDP <=> UTP. ATP + UDP <=> ADP + UTP (R00156, EC 2.7.4.6). Catalysed by nucleoside-diphosphate kinase: M0D58_02250.
3. UTP => CTP. ATP + UTP + Ammonia <=> ADP + Orthophosphate + CTP (R00571, EC 6.3.4.2). Catalysed by CTP synthase: M0D58_08415. Alternatively: ATP + UTP + L-Glutamine + H2O <=> ADP + Orthophosphate + CTP + L-Glutamate (R00573, EC 6.3.4.2). Catalysed by CTP synthase: M0D58_08415.
4. CTP <=> CDP. ATP + CDP <=> ADP + CTP (R00570, EC 2.7.4.6). Catalysed by nucleoside-diphosphate kinase: M0D58_02250.

Deoxyribonucleotide biosynthesis, ADP/GDP/CDP/UDP => dATP/dGTP/dCTP/dUTP (module M00053, complete in this genome)
1. ADP => dADP. dADP + Thioredoxin disulfide + H2O <=> Thioredoxin + ADP (R02017, EC 1.17.4.1). Catalysed by ribonucleoside-diphosphate reductase alpha chain: M0D58_15360; ribonucleoside-diphosphate reductase beta chain: M0D58_15370.
2. dADP => dATP. ATP + dADP <=> ADP + dATP (R01137, EC 2.7.4.6). Catalysed by nucleoside-diphosphate kinase: M0D58_02250.
3. New starting compound: GDP => dGDP. dGDP + Thioredoxin disulfide + H2O <=> GDP + Thioredoxin (R02019, EC 1.17.4.1). Catalysed by ribonucleoside-diphosphate reductase alpha chain: M0D58_15360; ribonucleoside-diphosphate reductase beta chain: M0D58_15370.
4. dGDP => dGTP. ATP + dGDP <=> ADP + dGTP (R01857, EC 2.7.4.6). Catalysed by nucleoside-diphosphate kinase: M0D58_02250.
5. New starting compound: CDP => dCDP. dCDP + Thioredoxin disulfide + H2O <=> Thioredoxin + CDP (R02024, EC 1.17.4.1). Catalysed by ribonucleoside-diphosphate reductase alpha chain: M0D58_15360; ribonucleoside-diphosphate reductase beta chain: M0D58_15370.
6. dCDP <=> dCTP. ATP + dCDP <=> ADP + dCTP (R02326, EC 2.7.4.6). Catalysed by nucleoside-diphosphate kinase: M0D58_02250.
7. New starting compound: UDP => dUDP. dUDP + Thioredoxin disulfide + H2O <=> Thioredoxin + UDP (R02018, EC 1.17.4.1). Catalysed by ribonucleoside-diphosphate reductase alpha chain: M0D58_15360; ribonucleoside-diphosphate reductase beta chain: M0D58_15370.
8. dUDP <=> dUTP. ATP + dUDP <=> ADP + dUTP (R02331, EC 2.7.4.6). Catalysed by nucleoside-diphosphate kinase: M0D58_02250.

Pyrimidine deoxyribonucleotide biosynthesis, UDP => dTTP (module M00938, partly present)
1. UDP => dUDP. Reaction R02018 (M0D58_15360, M0D58_15370), as in step 7 of module M00053.
2. dUDP <=> dUTP. Reaction R02331 (M0D58_02250), as in step 8 of module M00053.
3. dUTP => dUMP. Reaction R02100. No gene is listed for this step.
4. dUMP => dTMP. dUMP + 5,10-Methylenetetrahydrofolate <=> Dihydrofolate + dTMP (R02101, EC 2.1.1.45). Catalysed by thymidylate synthase: M0D58_16095.
5. dTMP => dTDP. Reaction R02094. No gene is listed for this step.
6. dTDP <=> dTTP. ATP + dTDP <=> ADP + dTTP (R02093, EC 2.7.4.6). Catalysed by nucleoside-diphosphate kinase: M0D58_02250.

Further reactions
- L-Glutamine => Carbamoyl phosphate. 2 ATP + L-Glutamine + HCO3- + H2O <=> 2 ADP + Orthophosphate + L-Glutamate + Carbamoyl phosphate (R00575, EC 6.3.5.5). Catalysed by carbamoyl-phosphate synthase large subunit: carB (M0D58_00465), M0D58_12760; carbamoyl-phosphate synthase small subunit: M0D58_00460.
- Carbamoyl phosphate => N-Carbamoyl-L-aspartate. Carbamoyl phosphate + L-Aspartate <=> Orthophosphate + N-Carbamoyl-L-aspartate (R01397, EC 2.1.3.2). Catalysed by aspartate carbamoyltransferase catalytic subunit: M0D58_00455.
- N-Carbamoyl-L-aspartate <=> (S)-Dihydroorotate. (S)-Dihydroorotate + H2O <=> N-Carbamoyl-L-aspartate (R01993, EC 3.5.2.3). Catalysed by dihydroorotase: M0D58_13715.
- (S)-Dihydroorotate <=> Orotate. (S)-Dihydroorotate + Quinone <=> Orotate + Hydroquinone (R01868, EC 1.3.5.2). Catalysed by dihydroorotate dehydrogenase: M0D58_12240.
- Orotate + 5-Phospho-alpha-D-ribose 1-diphosphate <=> Orotidine 5'-phosphate. Orotidine 5'-phosphate + Diphosphate <=> Orotate + 5-Phospho-alpha-D-ribose 1-diphosphate (R01870, EC 2.4.2.10). Catalysed by uridine monophosphate synthetase: pyrF (M0D58_08095).
- Orotidine 5'-phosphate => UMP. Orotidine 5'-phosphate <=> UMP + CO2 (R00965, EC 4.1.1.23). Catalysed by uridine monophosphate synthetase: pyrF.
- Uracil => UMP. UMP + Diphosphate <=> Uracil + 5-Phospho-alpha-D-ribose 1-diphosphate (R00966, EC 2.4.2.9). Catalysed by uracil phosphoribosyltransferase: upp (M0D58_14965).
- UMP => Uridine. UMP + H2O <=> Uridine + Orthophosphate (R00963, EC 3.1.3.5). Catalysed by 5'-nucleotidase: M0D58_07515; 5'/3'-nucleotidase: surE (M0D58_11090).
- Uridine => UMP. ATP + Uridine <=> ADP + UMP (R00964, EC 2.7.1.48). Catalysed by uridine kinase: udk (M0D58_03550).
- Uridine => UMP. UTP + Uridine <=> UDP + UMP (R00967). Catalysed by uridine kinase: udk.
- Uridine => UMP. GTP + Uridine <=> GDP + UMP (R00968, EC 2.7.1.48). Catalysed by uridine kinase: udk.
- Uridine => UMP. ITP + Uridine <=> IDP + UMP (R00970). Catalysed by uridine kinase: udk.
- Uridine <=> Uracil. Uridine + Orthophosphate <=> Uracil + alpha-D-Ribose 1-phosphate (R01876, EC 2.4.2.3). Catalysed by uridine phosphorylase: M0D58_02030.
- Uridine => UMP. dGTP + Uridine <=> dGDP + UMP (R01880). Catalysed by uridine kinase: udk.
- Uridine => UMP. dTTP + Uridine <=> dTDP + UMP (R02097). Catalysed by uridine kinase: udk.
- Uridine => UMP. dCTP + Uridine <=> dCDP + UMP (R02327). Catalysed by uridine kinase: udk.
- Uridine => UMP. dUTP + Uridine <=> dUDP + UMP (R02332). Catalysed by uridine kinase: udk.
- dUMP => Deoxyuridine. dUMP + H2O <=> Deoxyuridine + Orthophosphate (R02102, EC 3.1.3.5). Catalysed by 5'-nucleotidase: M0D58_07515; 5'/3'-nucleotidase: surE.
- Deoxyuridine => dUMP. ATP + Deoxyuridine <=> ADP + dUMP (R02099, EC 2.7.1.21). Catalysed by thymidine kinase: M0D58_11150.
- Deoxyuridine <=> Uracil. Deoxyuridine + Orthophosphate <=> Uracil + 2-Deoxy-D-ribose 1-phosphate (R02484, EC 2.4.2.3). Catalysed by uridine phosphorylase: M0D58_02030.
- dTMP => Thymidine. dTMP + H2O <=> Thymidine + Orthophosphate (R01569, EC 3.1.3.5). Catalysed by 5'-nucleotidase: M0D58_07515; 5'/3'-nucleotidase: surE.
- Thymidine => dTMP. ATP + Thymidine <=> ADP + dTMP (R01567, EC 2.7.1.21). Catalysed by thymidine kinase: M0D58_11150.
- dTTP => dTMP. dTTP + H2O <=> dTMP + Diphosphate (R11323, EC 3.6.1.-). Catalysed by nucleoside triphosphate pyrophosphatase: M0D58_11230.
- UTP => UMP. UTP + H2O <=> UMP + Diphosphate (R00662, EC 3.6.1.-). Catalysed by nucleoside triphosphate pyrophosphatase: M0D58_11230.
- CTP => CMP. CTP + H2O <=> CMP + Diphosphate (R00515, EC 3.6.1.-). Catalysed by nucleoside triphosphate pyrophosphatase: M0D58_11230.
- Cytidine => CMP. ATP + Cytidine <=> ADP + CMP (R00513, EC 2.7.1.48). Catalysed by uridine kinase: udk.
- CMP => Cytidine. CMP + H2O <=> Cytidine + Orthophosphate (R00511, EC 3.1.3.5). Catalysed by 5'-nucleotidase: M0D58_07515; 5'/3'-nucleotidase: surE.
- Cytidine => CMP. UTP + Cytidine <=> UDP + CMP (R00516). Catalysed by uridine kinase: udk.
- CMP <=> CDP. ATP + CMP <=> ADP + CDP (R00512, EC 2.7.4.25). Catalysed by CMP/dCMP kinase: cmk (M0D58_02550).
- dCMP => dUMP. dCMP + H2O <=> dUMP + Ammonia (R01663, EC 3.5.4.12). Catalysed by dCMP deaminase: M0D58_09910.
- dCMP => Deoxycytidine. dCMP + H2O <=> Deoxycytidine + Orthophosphate (R01664, EC 3.1.3.5). Catalysed by 5'-nucleotidase: M0D58_07515; 5'/3'-nucleotidase: surE.
- Deoxycytidine => dCMP. ATP + Deoxycytidine <=> ADP + dCMP (R01666, EC 2.7.1.74). Catalysed by deoxyadenosine/deoxycytidine kinase: M0D58_04965.
- dCMP <=> dCDP. ATP + dCMP <=> ADP + dCDP (R01665, EC 2.7.4.25). Catalysed by CMP/dCMP kinase: cmk.
- 2'-Deoxy-5-hydroxymethylcytidine-5'-diphosphate => 2'-Deoxy-5-hydroxymethylcytidine-5'-triphosphate. 2'-Deoxy-5-hydroxymethylcytidine-5'-diphosphate + ATP <=> 2'-Deoxy-5-hydroxymethylcytidine-5'-triphosphate + ADP (R00139, EC 2.7.4.6). Catalysed by nucleoside-diphosphate kinase: M0D58_02250.
- Deoxycytidine => Deoxyuridine. Deoxycytidine + H2O <=> Deoxyuridine + Ammonia (R02485, EC 3.5.4.5). Catalysed by cytidine deaminase: M0D58_15985.
- dCTP => dUTP. dCTP + H2O <=> dUTP + Ammonia (R02325, EC 3.5.4.13). Catalysed by dCTP deaminase: M0D58_14585.
- Cytidine => CMP. GTP + Cytidine <=> GDP + CMP (R00517, EC 2.7.1.48). Catalysed by uridine kinase: udk.
- Cytidine => CMP. dATP + Cytidine <=> dADP + CMP (R01548). Catalysed by uridine kinase: udk.
- Cytidine => Uridine. Cytidine + H2O <=> Uridine + Ammonia (R01878, EC 3.5.4.5). Catalysed by cytidine deaminase: M0D58_15985.
- Cytidine => CMP. dGTP + Cytidine <=> dGDP + CMP (R02091). Catalysed by uridine kinase: udk.
- Cytidine => CMP. dCTP + Cytidine <=> dCDP + CMP (R02371). Catalysed by uridine kinase: udk.
- Cytidine => CMP. dUTP + Cytidine <=> dUDP + CMP (R02372). Catalysed by uridine kinase: udk.
- 3'-UMP => Uridine. 3'-UMP + H2O <=> Uridine + Orthophosphate (R01877, EC 3.1.3.6). Catalysed by 5'/3'-nucleotidase: surE.
- 3'-CMP => Cytidine. 3'-CMP + H2O <=> Cytidine + Orthophosphate (R02370, EC 3.1.3.6). Catalysed by 5'/3'-nucleotidase: surE.

Modules complete in this genome
- Pyrimidine ribonucleotide biosynthesis, UMP => UDP/UTP,CDP/CTP (M00052)
- Deoxyribonucleotide biosynthesis, ADP/GDP/CDP/UDP => dATP/dGTP/dCTP/dUTP (M00053)
